A KEGG organism pathway
Organism: Rickettsia conorii (Prokaryotes > Bacteria > Alphaproteobacteria > Rickettsia)
Genes are placed on KEGG's reference pathway by orthology. The organism may not use every step.

Interactions and regulation (reference wiring, genes placed by orthology):
  barA activates RC0321 [pleD] by phosphorylation.
  dnaA induces expression of dnaB.

Genes:
  lon (RC0629): ATP-dependent protease La [K01338; EC 3.4.21.53]
  clpP (RC0746): ATP-dependent clp protease proteolytic subunit [K01358; EC 3.4.21.92]
  dnaA (RC0916): chromosomal replication initiator protein DnaA [K02313]
  dnaB (RC0803): replicative DNA helicase [K02314; EC 5.6.2.3]
  RC0321: regulatory components of sensory transduction system [K02488; EC 2.7.7.65]
  murG (RC0562): UDP-N-acetylglucosamine--N-acetylmuramyl-(pentapeptide) pyrophosphoryl-undecaprenol N-acetylglucosamine transferase [K02563; EC 2.4.1.227]
  ftsZ (RC1015): cell division protein ftsZ [K03531]
  clpX (RC1068): ATP-dependent clp protease ATP-binding subunit clpX [K03544]
  ftsW (RC0561): cell division protein ftsW [K03588; EC 2.4.99.28]
  ftsQ (RC0334): cell division protein ftsQ [K03589]
  ftsA (RC0335): cell division protein ftsA [K03590]
  RC1339: aspartyl protease family protein [K06985]
  barA (RC0311): histidine kinase sensor protein [K07716; EC 2.7.13.3]
  RC0203: unknown [K11749; EC 3.4.24.-]

This pathway is Cell cycle - Caulobacter - Rickettsia conorii.
KEGG pathway rco04112
Class: Cellular Processes > Cell growth and death
